One subsystem of 293424.17 (emmamglass/bacterialvaginosis_interactions), a genome-scale metabolic model of uncultured Gardnerella sp.: 4 reactions and 9 genes.
The model file names no subsystems; reactions are grouped by the subsystem or pathway that their identifiers have in BiGG, VMH, KEGG or MetaCyc, so a group may be only a fragment of its pathway.
Gene identifiers with a prefix, such as mcb:Mycch_2458, appear to be sequence matches in KEGG and can belong to other species.

1. Hydrogen selenide:NADP+ oxidoreductase, EC 1.8.1.-, 1.8.1.9
   Selenite + 3 NADPH + 4 H+ <-> Selenide + 3 H2O + 3 NADP  (cytosol)
   Genes: mcb:Mycch_2458 or tmar:MARIT_0467 or gvg:HMPREF0421_20118

2. methaneselenol:NADP+ oxidoreductase, EC 1.8.1.9
   Methylselenic acid + 2 NADPH + 3 H+ <-> Methaneselenol + 2 H2O + 2 NADP  (cytosol)
   Genes: mcb:Mycch_2458 or tmar:MARIT_0467 or gvg:HMPREF0421_20118

3. ATP:selenate adenylyltransferase, EC 2.7.7.4
   Selenate + ATP <-> PPi + Adenylylselenate  (cytosol)
   Genes: bgz:XH91_06245 or oca:OCAR_7391 or gak:X907_0578 or pmob:HG718_01310 or rpd:RPD_1153

4. 5-methyltetrahydropteroyltri-L-glutamate:L-selenohomocysteine Se-methyltransferase, EC 2.1.1.13, 2.1.1.14
   5-Methyltetrahydropteroyltri-L-glutamate + Selenohomocysteine <-> Tetrahydropteroyltri-L-glutamate + Selenomethionine  (cytosol)
   Genes: daa:AKL17_2636

Genes: mcb:Mycch_2458, tmar:MARIT_0467, gvg:HMPREF0421_20118, bgz:XH91_06245, oca:OCAR_7391, gak:X907_0578, pmob:HG718_01310, rpd:RPD_1153, daa:AKL17_2636

Subsystem: Selenocompound metabolism